Pathway: O-Antigen nucleotide sugar biosynthesis - Koleobacter methoxysyntrophicus
KEGG pathway kme00541
Organism: Koleobacter methoxysyntrophicus (Prokaryotes > Bacteria > Clostridia > Koleobacter)
Derived from the reference map by orthology, which does not show that the pathway is active here.
Class: Metabolism > Glycan biosynthesis and metabolism

The O-antigen is a repetitive glycan polymer with a repeat unit of two to six sugar residues, and comprises the outermost and immunogenic domain of the lipopolysaccharide (map00540). Most of the sugar residues are derived from nucleotide sugars and the genes for their biosynthesis seem to be well conserved among Gram-negative bacterial species. They include UDP-sugars synthesized from Glc-1P via UDP-Glc or from GlcNAc-1P via UDP-GlcNAc, GDP-sugars synthesized from Fru-6P via GDP-Man, and dTDP-sugars and CDP-sugars synthesized from Glc-1P via dTDP-Glc and CDP-Glc, respectively. CMP-sugars are also synthesized from UDP-GlcNAc. The O-antigen nucleotide sugar biosynthesis genes often form gene clusters with glycosyltransferase genes and other processing genes such as for translocation and polymerization.

[dTDP-L-Rha biosynthesis, Glc-1P => dTDP-L-Rha (module M00793, complete in this genome)]
1) D-Glucose 1-phosphate => dTDP-glucose. dTTP + D-Glucose 1-phosphate <=> Diphosphate + dTDP-glucose (R02328, EC 2.7.7.24). Catalysed by glucose-1-phosphate thymidylyltransferase: rmlA (H0A61_00271).
2) dTDP-glucose => dTDP-4-oxo-6-deoxy-D-glucose. dTDP-glucose <=> dTDP-4-oxo-6-deoxy-D-glucose + H2O (R06513, EC 4.2.1.46). Catalysed by dTDP-glucose 4,6-dehydratase: rffG (H0A61_00269).
3) dTDP-4-oxo-6-deoxy-D-glucose <=> dTDP-4-dehydro-beta-L-rhamnose (R06514, EC 5.1.3.13). Catalysed by dTDP-4-dehydrorhamnose 3,5-epimerase: rfbC (H0A61_00270).
4) dTDP-4-dehydro-beta-L-rhamnose => dTDP-L-rhamnose. dTDP-L-rhamnose + NADP+ <=> dTDP-4-dehydro-beta-L-rhamnose + NADPH + H+ (R02777, EC 1.1.1.133). Catalysed by dTDP-4-dehydrorhamnose reductase: rmlD (H0A61_00268).

[UDP-ManNAcA biosynthesis, UDP-GlcNAc => UDP-ManNAcA (module M01014, complete in this genome)]
1) UDP-N-acetyl-alpha-D-glucosamine <=> UDP-N-acetyl-D-mannosamine (R00420, EC 5.1.3.14). Catalysed by UDP-N-acetylglucosamine 2-epimerase (non-hydrolysing): mnaA (H0A61_00659).
2) UDP-N-acetyl-D-mannosamine => UDP-N-acetyl-D-mannosaminouronate. UDP-N-acetyl-D-mannosamine + 2 NAD+ + H2O <=> UDP-N-acetyl-D-mannosaminouronate + 2 NADH + 2 H+ (R03317, EC 1.1.1.336). Catalysed by UDP-N-acetyl-D-mannosaminuronic acid dehydrogenase: wecC (H0A61_00278).

[Further reactions]
- 2,4-Bis(acetamido)-2,4,6-trideoxy-beta-L-altropyranose => Pseudaminic acid. 2,4-Bis(acetamido)-2,4,6-trideoxy-beta-L-altropyranose + Phosphoenolpyruvate + H2O <=> Pseudaminic acid + Orthophosphate (R09841, EC 2.5.1.97). Catalysed by pseudaminic acid synthase: pseI (H0A61_02803).
- Sedoheptulose 7-phosphate <=> D-glycero-beta-D-manno-Heptose 7-phosphate (R05645, EC 5.3.1.28). Catalysed by D-sedoheptulose 7-phosphate isomerase: gmhA (H0A61_00394).
- Sedoheptulose 7-phosphate <=> D-glycero-alpha-D-manno-Heptose 7-phosphate (R09769, EC 5.3.1.28). Catalysed by D-sedoheptulose 7-phosphate isomerase: gmhA.
- D-Mannose 1-phosphate <=> GDP-mannose. GTP + D-Mannose 1-phosphate <=> Diphosphate + GDP-mannose (R00885, EC 2.7.7.13). Catalysed by mannose-1-phosphate guanylyltransferase / phosphomannomutase: cugP (H0A61_02745).
- D-Glucose 1-phosphate <=> UDP-glucose. UTP + D-Glucose 1-phosphate <=> Diphosphate + UDP-glucose (R00289, EC 2.7.7.9). Catalysed by UTP--glucose-1-phosphate uridylyltransferase: gtaB (H0A61_00265).
- N-Acetyl-alpha-D-glucosamine 1-phosphate => UDP-N-acetyl-alpha-D-glucosamine. UTP + N-Acetyl-alpha-D-glucosamine 1-phosphate <=> Diphosphate + UDP-N-acetyl-alpha-D-glucosamine (R00416, EC 2.7.7.23). Catalysed by bifunctional UDP-N-acetylglucosamine pyrophosphorylase / glucosamine-1-phosphate N-acetyltransferase: glmU_1 (H0A61_00847).

[Compounds on the reference map, across all species]
UDP-glucose; UDP-N-acetyl-alpha-D-glucosamine; UDP-alpha-D-galactose; D-Fructose 6-phosphate; GDP-mannose; D-Glucose 1-phosphate; CMP-N-acetylneuraminate; UDP-glucuronate; UDP-N-acetyl-D-galactosamine; N-Acetylneuraminate; D-Mannose 6-phosphate; GDP-L-fucose; CDP-glucose; UDP-D-galacturonate; D-Mannose 1-phosphate; N-Acetyl-D-mannosamine; dTDP-4-dehydro-beta-L-rhamnose; dTDP-glucose; UDP-N-acetyl-D-mannosamine; CDP-4-dehydro-6-deoxy-D-glucose; GDP-4-dehydro-6-deoxy-D-mannose; CDP-abequose; UDP-L-iduronate; GDP-6-deoxy-D-talose; GDP-6-deoxy-D-mannose; dTDP-6-deoxy-beta-L-talose; dTDP-L-rhamnose; CDP-3,6-dideoxy-D-glucose; CDP-3,6-dideoxy-D-mannose; UDP-alpha-D-galactofuranose; dTDP-4-amino-4,6-dideoxy-D-glucose; CDP-4-dehydro-3,6-dideoxy-D-glucose; dTDP-4-amino-4,6-dideoxy-D-galactose; N-Acetyl-alpha-D-glucosamine 1-phosphate; UDP-N-acetyl-2-amino-2-deoxy-D-glucuronate; UDP-2-acetamido-4-dehydro-2,6-dideoxyglucose; UDP-2-acetamido-4-amino-2,4,6-trideoxy-alpha-D-glucose; dTDP-4-acetamido-4,6-dideoxy-D-glucose; UDP-N-acetyl-D-mannosaminouronate; dTDP-D-fucose; dTDP-4-oxo-6-deoxy-D-glucose; dTDP-3-oxo-6-deoxy-D-glucose; dTDP-3-amino-3,6-dideoxy-D-glucose; UDP-N-acetyl-D-galactosaminuronic acid; CDP-4-dehydro-3,6-dideoxy-D-glucose epimer; CDP-ascarylose; UDP-2,3-diacetamido-2,3-dideoxy-alpha-D-glucuronate; UDP-2,3-diacetamido-2,3-dideoxy-alpha-D-mannuronate; UDP-2-acetamido-2,6-dideoxy-beta-L-arabino-hexos-4-ulose; dTDP-3-amino-3,6-dideoxy-alpha-D-galactopyranose; dTDP-3-dehydro-6-deoxy-alpha-D-galactopyranose; UDP-4-amino-4,6-dideoxy-N-acetyl-beta-L-altrosamine; UDP-2,4-bis(acetamido)-2,4,6-trideoxy-beta-L-altropyranose; 2,4-Bis(acetamido)-2,4,6-trideoxy-beta-L-altropyranose; Pseudaminic acid; CMP-pseudaminic acid; dTDP-3-acetamido-3,6-dideoxy-alpha-D-galactopyranose; UDP-2-acetamido-3-amino-2,3-dideoxy-alpha-D-glucuronate; UDP-2-acetamido-2-deoxy-alpha-D-ribo-hex-3-uluronate; dTDP-4-acetamido-4,6-dideoxy-alpha-D-galactose; GDP-4-dehydro-3,6-dideoxy-alpha-D-mannose; GDP-beta-L-colitose; GDP-4-amino-4,6-dideoxy-alpha-D-mannose; GDP-4-acetamido-4,6-dideoxy-alpha-D-mannose; dTDP-alpha-D-fucofuranose; UDP-2-acetamido-2,6-dideoxy-beta-L-talose; UDP-2-acetamido-2,6-dideoxy-beta-L-lyxo-4-hexulose; UDP-N-acetyl-beta-L-fucosamine; UDP-2-acetamido-2-deoxy-alpha-D-galacturonamide; UDP-2,3-dideoxy-2-acetamido-3-acetamidino-alpha-D-mannuronic acid; UDP-2-acetamido-4-(D-alanylamino)-2,4,6-trideoxy-alpha-D-glucopyranose; UDP-2-acetamido-4-(D-alanylamino)-2,4,6-trideoxy-alpha-D-mannopyranose; 2-Acetamido-4-(D-alanylamino)-2,4,6-trideoxy-D-mannopyranose; 5-N-Acetyl-7-N-(D-alanyl)-legionaminic acid; CMP-5-N-acetyl-7-N-(D-alanyl)-legionaminic acid; UDP-2,4-diacetamido-2,4,6-trideoxy-beta-L-idose; UDP-2,4-diacetamido-2,4,6-trideoxy-beta-L-gulose; 2,4-Diacetamido-2,4,6-trideoxy-beta-L-gulose; 5,7-Diacetamido-3,5,7,9-tetradeoxy-L-glycero-D-galacto-non-2-ulosonic acid; CMP-5,7-diacetamido-3,5,7,9-tetradeoxy-L-glycero-D-galacto-non-2-ulosonic acid; dTDP-3-acetamido-3,6-dideoxy-alpha-D-glucose; UDP-2-acetamido-2,6-dideoxy-beta-L-mannose; UDP-2-acetamido-2,6-dideoxy-beta-L-glucose; UDP-2-acetamido-2,6-dideoxy-alpha-D-galactose; UDP-2-acetamido-2,6-dideoxy-alpha-D-glucose; UDP-2,6-dideoxy-2-acetamidino-beta-L-galactose; UDP-4-amino-4,6-dideoxy-N-acetyl-beta-L-idosamine; GDP-N-formyl-alpha-D-perosamine; UDP-2-acetamido-4-amino-2,4,6-trideoxy-D-galactose; UDP-2-acetamido-2-deoxy-L-altruronic acid

[Modules complete in this genome]
- dTDP-L-Rha biosynthesis, Glc-1P => dTDP-L-Rha (M00793)
- UDP-ManNAcA biosynthesis, UDP-GlcNAc => UDP-ManNAcA (M01014)

[Related pathways]
- Amino sugar and nucleotide sugar metabolism
